Organism: Vibrio sinaloensis DSM 21326. Proteins placed by automatic annotation (unreviewed entries).

Other members. Genes: purR (VISI1226_09269, E8MBV8)

Pathway: purine nucleotide biosynthesis (purine metabolism) in Vibrio sinaloensis DSM 21326.
